Organism: Chitinophaga parva. Proteins placed by automatic annotation (unreviewed entries).

Sub-pathway: sirohydrochlorin from precorrin-2
Step 1 of 1: precorrin-2 dehydrogenase (EC 1.3.1.76). Genes: DCC81_08670 (A0A2T7BPB1)
  precorrin-2 + NAD(+) = sirohydrochlorin + NADH + 2 H(+) [RHEA:15613]

Pathway: siroheme biosynthesis (porphyrin-containing compound metabolism) in Chitinophaga parva.
